Tricarboxylic acid cycle in Massiliimicrobium timonense

Class: Carbohydrate metabolism. Proteins placed by automatic annotation (unreviewed entries).

Other members. Genes: B5E75_11230 (A0A1Y4STJ7), B5E75_10195 (A0A1Y4SU55)
